2-deoxy-D-ribose 1-phosphate degradation in Lacticaseibacillus sharpeae JCM 1186 = DSM 20505

Class: Carbohydrate degradation. Proteins placed by automatic annotation (unreviewed entries).

Sub-pathway: D-glyceraldehyde 3-phosphate and acetaldehyde from 2-deoxy-alpha-D-ribose 1-phosphate
Step 2 of 2: deoxyribose-phosphate aldolase (EC 4.1.2.4). Genes: deoC (FC18_GL000608, A0A0R1ZTY9), deoC (FC18_GL001481, A0A0R1ZW97)
  2-deoxy-D-ribose 5-phosphate = D-glyceraldehyde 3-phosphate + acetaldehyde [RHEA:12821]
